A KEGG organism pathway
Organism: Vagococcus intermedius (Prokaryotes > Bacteria > Bacilli > Vagococcus)
Derived from the reference map by orthology, which does not show that the pathway is active here.

[Reaction sequence 1]
1) Pyruvate + Thiamin diphosphate => 2-(alpha-Hydroxyethyl)thiamine diphosphate. Pyruvate + Thiamin diphosphate <=> 2-(alpha-Hydroxyethyl)thiamine diphosphate + CO2 (R00014, EC 1.2.4.1). Catalysed by pyruvate dehydrogenase E1 component subunit alpha: pdhA (OL234_03050); pyruvate dehydrogenase E1 component subunit beta: OL234_03055.
2) 2-(alpha-Hydroxyethyl)thiamine diphosphate + Enzyme N6-(lipoyl)lysine <=> [Dihydrolipoyllysine-residue acetyltransferase] S-acetyldihydrolipoyllysine + Thiamin diphosphate (R03270, EC 1.2.4.1). Catalysed by pyruvate dehydrogenase E1 component subunit alpha: pdhA; pyruvate dehydrogenase E1 component subunit beta: OL234_03055.
3) [Dihydrolipoyllysine-residue acetyltransferase] S-acetyldihydrolipoyllysine <=> Acetyl-CoA + Enzyme N6-(dihydrolipoyl)lysine. Acetyl-CoA + Enzyme N6-(dihydrolipoyl)lysine <=> CoA + [Dihydrolipoyllysine-residue acetyltransferase] S-acetyldihydrolipoyllysine (R02569, EC 2.3.1.12). Catalysed by pyruvate dehydrogenase E2 component (dihydrolipoyllysine-residue acetyltransferase): OL234_03060.
  Alternative to steps 1-3: Pyruvate => Acetyl-CoA. Pyruvate + CoA + NAD+ <=> Acetyl-CoA + CO2 + NADH + H+ (R00209, EC 1.2.1.104). Catalysed by pyruvate dehydrogenase E1 component subunit alpha: pdhA; pyruvate dehydrogenase E1 component subunit beta: OL234_03055; dihydrolipoyl dehydrogenase: lpdA (OL234_02170), lpdA (OL234_03065); pyruvate dehydrogenase E2 component (dihydrolipoyllysine-residue acetyltransferase): OL234_03060.
4) Enzyme N6-(dihydrolipoyl)lysine <=> Enzyme N6-(lipoyl)lysine. Enzyme N6-(dihydrolipoyl)lysine + NAD+ <=> Enzyme N6-(lipoyl)lysine + NADH + H+ (R07618, EC 1.8.1.4). Catalysed by dihydrolipoyl dehydrogenase: lpdA.

[Reaction sequence 2]
1) Acetyl-CoA <=> Acetyl phosphate. Acetyl-CoA + Orthophosphate <=> CoA + Acetyl phosphate (R00230, EC 2.3.1.8). Catalysed by phosphate acetyltransferase: pta (OL234_10175).
2) Acetyl phosphate <=> Acetate. ATP + Acetate <=> ADP + Acetyl phosphate (R00315, EC 2.7.2.1). Catalysed by acetate kinase: OL234_09695.

[Further reactions]
  Pyruvate <=> Phosphoenolpyruvate. ATP + Pyruvate + Orthophosphate <=> AMP + Phosphoenolpyruvate + Diphosphate (R00206, EC 2.7.9.1). Catalysed by pyruvate, orthophosphate dikinase: ppdK (OL234_08115).
  Phosphoenolpyruvate => Pyruvate. ATP + Pyruvate <=> ADP + Phosphoenolpyruvate (R00200, EC 2.7.1.40). Catalysed by pyruvate kinase: pyk (OL234_04525).
  Acetyl phosphate => Acetate. Acetyl phosphate + H2O <=> Acetate + Orthophosphate (R00317, EC 3.6.1.7). Catalysed by acylphosphatase: OL234_06770.
  Acetyl-CoA + Formate <=> Pyruvate. Acetyl-CoA + Formate <=> CoA + Pyruvate (R00212, EC 2.3.1.54). Catalysed by formate C-acetyltransferase: pflB (OL234_04635).
  Acetyl-CoA => Acetoacetyl-CoA. 2 Acetyl-CoA <=> CoA + Acetoacetyl-CoA (R00238, EC 2.3.1.9). Catalysed by acetyl-CoA C-acetyltransferase: OL234_01795.
  (S)-Malate <=> Pyruvate. (S)-Malate + NAD+ <=> Pyruvate + CO2 + NADH + H+ (R00214, EC 1.1.1.38). Catalysed by malate dehydrogenase (oxaloacetate-decarboxylating): OL234_10445.
  Pyruvate => Oxaloacetate. ATP + Pyruvate + HCO3- <=> ADP + Orthophosphate + Oxaloacetate (R00344, EC 6.4.1.1). Catalysed by pyruvate carboxylase: OL234_07910.
  Acetyl-CoA => Malonyl-CoA. ATP + Acetyl-CoA + HCO3- <=> ADP + Orthophosphate + Malonyl-CoA (R00742, EC 6.4.1.2). Catalysed by acetyl-CoA carboxylase, biotin carboxylase subunit: OL234_07450; acetyl-CoA carboxylase carboxyl transferase subunit alpha: OL234_07440; acetyl-CoA carboxylase carboxyl transferase subunit beta: accD (OL234_07445); acetyl-CoA carboxylase biotin carboxyl carrier protein: accB (OL234_07460).
  Phosphoenolpyruvate => Pyruvate. Nucleoside triphosphate + Pyruvate <=> NDP + Phosphoenolpyruvate (R02320, EC 2.7.1.40). Catalysed by pyruvate kinase: pyk.
  (S)-Malate <=> Fumarate. (S)-Malate <=> Fumarate + H2O (R01082, EC 4.2.1.2). Catalysed by fumarate hydratase, class II: OL234_09345.
  (S)-Lactate <=> Pyruvate. (S)-Lactate + NAD+ <=> Pyruvate + NADH + H+ (R00703, EC 1.1.1.27). Catalysed by L-lactate dehydrogenase: OL234_00695.
  Acetaldehyde <=> Acetyl-CoA. Acetaldehyde + CoA + NAD+ <=> Acetyl-CoA + NADH + H+ (R00228, EC 1.2.1.10). Catalysed by acetaldehyde dehydrogenase (acetylating): OL234_07245; acetaldehyde dehydrogenase / alcohol dehydrogenase: adhE (OL234_00570).
  Ethanol <=> Acetaldehyde. Ethanol + NAD+ <=> Acetaldehyde + NADH + H+ (R00754, EC 1.1.1.1). Catalysed by S-(hydroxymethyl)glutathione dehydrogenase / alcohol dehydrogenase: OL234_06120, OL234_10840; acetaldehyde dehydrogenase / alcohol dehydrogenase: adhE; alcohol dehydrogenase, propanol-preferring: adhP (OL234_05395).
  (R)-S-Lactoylglutathione => (R)-Lactate. (R)-S-Lactoylglutathione + H2O <=> Glutathione + (R)-Lactate (R01736, EC 3.1.2.6). Catalysed by hydroxyacylglutathione hydrolase: OL234_08095.
  (R)-S-Lactoylglutathione <=> Methylglyoxal. (R)-S-Lactoylglutathione <=> Glutathione + Methylglyoxal (R02530, EC 4.4.1.5). Catalysed by lactoylglutathione lyase: OL234_08185.

Name of this pathway: Pyruvate metabolism - Vagococcus intermedius
KEGG pathway vie00620
Class: Metabolism > Carbohydrate metabolism

[Modules complete in this genome]
  Phosphate acetyltransferase-acetate kinase pathway, acetyl-CoA => acetate (M00579)
  Pyruvate oxidation, pyruvate => acetyl-CoA (M00307)
